GMP biosynthesis in Methyloglobulus morosus KoM1

Class: Purine metabolism. Proteins placed by automatic annotation (unreviewed entries).

Sub-pathway: GMP from XMP (L-Gln route)
Step 1 of 1: GMP synthase (glutamine-hydrolyzing) (EC 6.3.5.2). Genes: guaA (MGMO_83c00110, V5C5D5)
  XMP + L-glutamine + ATP + H2O = GMP + L-glutamate + AMP + diphosphate + 2 H(+) [RHEA:11680]
